Target: Arl6
Organism: Mus musculus (translated from human by orthology)
Identifier: O88848
Protein name: ADP-ribosylation factor-like protein 6

Regulation collected from pathway and interaction resources:
1. Binding partners, no direction known: Arl6 [HINT, HPRD; PMID 10508919]; Arl6ip1 [HPRD, SPIKE; PMID 10508919, 16189514]; Arl6ip5 [HPRD, SPIKE; PMID 10508919, 16189514]; Bbs1 [DIP, HINT, IntAct; PMID 25402481, 20603001, 22139371]